Pathway: Phenylalanine, tyrosine and tryptophan biosynthesis - Ruminococcus champanellensis
KEGG pathway rch00400
Organism: Ruminococcus champanellensis (Prokaryotes > Bacteria > Clostridia > Ruminococcus)
Projected from a reference pathway through KEGG orthologs, so not all of it need apply to this organism.
Only part of this genome's gene assignments is listed here.
Class: Metabolism > Amino acid metabolism

Tryptophan biosynthesis, chorismate => tryptophan (module M00023, complete in this genome)
Step 1: Chorismate => Anthranilate. Chorismate + Ammonia <=> Anthranilate + Pyruvate + H2O (R00985, EC 4.1.3.27). Catalysed by anthranilate synthase component I: RUM_09020; anthranilate synthase component II: RUM_09030. Alternatively: Chorismate + L-Glutamine <=> Anthranilate + Pyruvate + L-Glutamate (R00986, EC 4.1.3.27). Catalysed by anthranilate synthase component I: RUM_09020; anthranilate synthase component II: RUM_09030.
Step 2: Anthranilate <=> N-(5-Phospho-D-ribosyl)anthranilate. N-(5-Phospho-D-ribosyl)anthranilate + Diphosphate <=> Anthranilate + 5-Phospho-alpha-D-ribose 1-diphosphate (R01073, EC 2.4.2.18). Catalysed by anthranilate phosphoribosyltransferase: RUM_09050.
Step 3: N-(5-Phospho-D-ribosyl)anthranilate <=> 1-(2-Carboxyphenylamino)-1-deoxy-D-ribulose 5-phosphate (R03509, EC 5.3.1.24). Catalysed by phosphoribosylanthranilate isomerase: RUM_09070.
Step 4: 1-(2-Carboxyphenylamino)-1-deoxy-D-ribulose 5-phosphate <=> Indoleglycerol phosphate. 1-(2-Carboxyphenylamino)-1-deoxy-D-ribulose 5-phosphate <=> Indoleglycerol phosphate + CO2 + H2O (R03508, EC 4.1.1.48). Catalysed by indole-3-glycerol phosphate synthase: RUM_09060.
Step 5: Indoleglycerol phosphate <=> L-Tryptophan. L-Serine + Indoleglycerol phosphate <=> L-Tryptophan + D-Glyceraldehyde 3-phosphate + H2O (R02722, EC 4.2.1.20). Catalysed by tryptophan synthase alpha chain: RUM_09090; tryptophan synthase beta chain: RUM_09080; tryptophan synthase beta chain: RUM_02600.

Shikimate pathway, phosphoenolpyruvate + erythrose-4P => chorismate (module M00022, partly present)
Step 1: Phosphoenolpyruvate + D-Erythrose 4-phosphate => 2-Dehydro-3-deoxy-D-arabino-heptonate 7-phosphate. Phosphoenolpyruvate + D-Erythrose 4-phosphate + H2O <=> 2-Dehydro-3-deoxy-D-arabino-heptonate 7-phosphate + Orthophosphate (R01826, EC 2.5.1.54). Catalysed by 3-deoxy-7-phosphoheptulonate synthase: RUM_15500.
Step 2: 2-Dehydro-3-deoxy-D-arabino-heptonate 7-phosphate => 3-Dehydroquinate. 2-Dehydro-3-deoxy-D-arabino-heptonate 7-phosphate <=> 3-Dehydroquinate + Orthophosphate (R03083, EC 4.2.3.4). Catalysed by 3-dehydroquinate synthase: RUM_15490.
Step 3: 3-Dehydroquinate <=> 3-Dehydroshikimate. 3-Dehydroquinate <=> 3-Dehydroshikimate + H2O (R03084, EC 4.2.1.10). Catalysed by 3-dehydroquinate dehydratase II: RUM_13070.
Step 4: 3-Dehydroshikimate <=> Shikimate. Reaction R02413.
Step 5: Shikimate => Shikimate 3-phosphate. ATP + Shikimate <=> ADP + Shikimate 3-phosphate (R02412, EC 2.7.1.71). Catalysed by shikimate kinase: RUM_23620.
Step 6: Shikimate 3-phosphate <=> 5-O-(1-Carboxyvinyl)-3-phosphoshikimate. Phosphoenolpyruvate + Shikimate 3-phosphate <=> Orthophosphate + 5-O-(1-Carboxyvinyl)-3-phosphoshikimate (R03460, EC 2.5.1.19). Catalysed by 3-phosphoshikimate 1-carboxyvinyltransferase: RUM_15480.
Step 7: 5-O-(1-Carboxyvinyl)-3-phosphoshikimate => Chorismate. 5-O-(1-Carboxyvinyl)-3-phosphoshikimate <=> Chorismate + Orthophosphate (R01714, EC 4.2.3.5). Catalysed by chorismate synthase: RUM_15470.

Phenylalanine biosynthesis, chorismate => phenylpyruvate => phenylalanine (module M00024, partly present)
Step 1: Chorismate <=> Prephenate (R01715, EC 5.4.99.5). Catalysed by chorismate mutase: RUM_16580; chorismate mutase / prephenate dehydratase: RUM_13260.
Step 2: Prephenate => Phenylpyruvate. Prephenate <=> Phenylpyruvate + H2O + CO2 (R01373, EC 4.2.1.51). Catalysed by chorismate mutase / prephenate dehydratase: RUM_13260.
Step 3: Phenylpyruvate <=> L-Phenylalanine. L-Phenylalanine + 2-Oxoglutarate <=> Phenylpyruvate + L-Glutamate (R00694, EC 2.6.1.9). Catalysed by histidinol-phosphate aminotransferase: RUM_19700.

Tyrosine biosynthesis, chorismate => HPP => tyrosine (module M00025, partly present)
Step 1: Chorismate <=> Prephenate. Reaction R01715 (RUM_16580, RUM_13260), as in step 1 of module M00024.
Step 2: Prephenate <=> 3-(4-Hydroxyphenyl)pyruvate. Prephenate + NAD+ <=> 3-(4-Hydroxyphenyl)pyruvate + CO2 + NADH + H+ (R01728, EC 1.3.1.12). Catalysed by prephenate dehydrogenase: RUM_11700.
Step 3: 3-(4-Hydroxyphenyl)pyruvate <=> L-Tyrosine. L-Tyrosine + 2-Oxoglutarate <=> 3-(4-Hydroxyphenyl)pyruvate + L-Glutamate (R00734, EC 2.6.1.9). Catalysed by histidinol-phosphate aminotransferase: RUM_19700.

Further reactions
  L-Arogenate => L-Phenylalanine. L-Arogenate <=> L-Phenylalanine + H2O + CO2 (R00691, EC 4.2.1.51). Catalysed by chorismate mutase / prephenate dehydratase: RUM_13260.
  Indoleglycerol phosphate <=> Indole. Indoleglycerol phosphate <=> Indole + D-Glyceraldehyde 3-phosphate (R02340, EC 4.2.1.20). Catalysed by tryptophan synthase alpha chain: RUM_09090; tryptophan synthase beta chain: RUM_09080; tryptophan synthase beta chain: RUM_02600.
  Indole => L-Tryptophan. L-Serine + Indole <=> L-Tryptophan + H2O (R00674, EC 4.2.1.20). Catalysed by tryptophan synthase alpha chain: RUM_09090; tryptophan synthase beta chain: RUM_09080; tryptophan synthase beta chain: RUM_02600.

Modules complete in this genome
  Tryptophan biosynthesis, chorismate => tryptophan (M00023)
